Glycine, serine, alanine, and threonine metabolism in Lachnospiraceae nov ERR1022478
Subsystem of AGORA2 Lachnospiraceae nov ERR1022478, a genome-scale metabolic model of Lachnospiraceae nov ERR1022478, version 2.01. It holds 11 reactions and 12 genes.
Reactions are grouped by the subsystem they have in other AGORA2 strains.

reaction | equation | compartment | EC | gene rule | PMID
aspartate kinase, irreversible | L-aspartate + ATP -> 4-Phospho-L-aspartate + ADP | cytoplasm | - | ERR1022478.contigs.RAST.CDS.2117 | -
aspartate-semialdehyde dehydrogenase | L-Aspartate 4-semialdehyde + NADP+ + phosphate <-> 4-Phospho-L-aspartate + H+ + NADPH | cytoplasm | 1.2.1.11 | ERR1022478.contigs.RAST.CDS.865 | -
Glycine Hydroxymethyltransferase, Reversible | L-serine + 5,6,7,8-Tetrahydrofolate <-> Glycine + H2O + 5,10-Methylenetetrahydrofolate | cytoplasm | 2.1.2.1 | ERR1022478.contigs.RAST.CDS.1193 | -
homoserine dehydrogenase (NADH) | L-homoserine + NAD+ <-> L-Aspartate 4-semialdehyde + H+ + NADH | cytoplasm | 1.1.1.3 | ERR1022478.contigs.RAST.CDS.2116 or ERR1022478.contigs.RAST.CDS.2390 | -
homoserine dehydrogenase (NADPH) | L-homoserine + NADP+ <-> L-Aspartate 4-semialdehyde + H+ + NADPH | cytoplasm | 1.1.1.3 | ERR1022478.contigs.RAST.CDS.2390 or ERR1022478.contigs.RAST.CDS.2116 | -
homoserine kinase | ATP + L-homoserine -> ADP + H+ + O-phosphonato-L-homoserine(2-) | cytoplasm | 2.7.1.39 | ERR1022478.contigs.RAST.CDS.1278 | -
Threonine Synthase | H2O + O-phosphonato-L-homoserine(2-) -> phosphate + L-threonine | cytoplasm | 4.2.3.1 | ERR1022478.contigs.RAST.CDS.2730 | -
Threonine aldolase | L-threonine -> Acetaldehyde + Glycine | cytoplasm | - | ERR1022478.contigs.RAST.CDS.2282 | -
L-Threonine Deaminase | L-threonine -> 2-Oxobutanoate + Ammonium | cytoplasm | 4.3.1.19 | ERR1022478.contigs.RAST.CDS.687 | -
3-Phospho-D-glycerateNAD+ 2-oxidoreductase | 3-Phospho-D-glycerate + NAD+ <-> 3-phosphonatooxypyruvate(3-) + H+ + NADH | cytoplasm | 1.1.1.95 | ERR1022478.contigs.RAST.CDS.2569 or ERR1022478.contigs.RAST.CDS.1482 | -
Phosphoserine Transaminase | 3-phosphonatooxypyruvate(3-) + L-glutamate -> 2-Oxoglutarate + O-Phospho-L-serine | cytoplasm | 2.6.1.52 | ERR1022478.contigs.RAST.CDS.2639 | -

Genes: ERR1022478.contigs.RAST.CDS.865, ERR1022478.contigs.RAST.CDS.2117, ERR1022478.contigs.RAST.CDS.1193, ERR1022478.contigs.RAST.CDS.2116, ERR1022478.contigs.RAST.CDS.2390, ERR1022478.contigs.RAST.CDS.1278, ERR1022478.contigs.RAST.CDS.2569, ERR1022478.contigs.RAST.CDS.1482, ERR1022478.contigs.RAST.CDS.2639, ERR1022478.contigs.RAST.CDS.2282, ERR1022478.contigs.RAST.CDS.687, ERR1022478.contigs.RAST.CDS.2730